1-deoxy-D-xylulose 5-phosphate biosynthesis in Sphingomonas xanthus

Class: Metabolic intermediate biosynthesis. Proteins placed by automatic annotation (unreviewed entries).

Sub-pathway: 1-deoxy-D-xylulose 5-phosphate from D-glyceraldehyde 3-phosphate and pyruvate
Step 1 of 1: 1-deoxy-D-xylulose-5-phosphate synthase (EC 2.2.1.7). Genes: dxs (FMM02_10595, A0A516IU15)
  D-glyceraldehyde 3-phosphate + pyruvate + H(+) = 1-deoxy-D-xylulose 5-phosphate + CO2 [RHEA:12605]
